Organism: Acinetobacter shaoyimingii. Proteins placed by automatic annotation (unreviewed entries).

Sub-pathway: betaine from betaine aldehyde
Step 1 of 1: betaine-aldehyde dehydrogenase (EC 1.2.1.8); choline dehydrogenase (EC 1.1.99.1). Genes: betA (G8E00_08060, A0A6G8RVF8)
  betaine aldehyde + NAD(+) + H2O = glycine betaine + NADH + 2 H(+) [RHEA:15305]
  choline + A = betaine aldehyde + AH2 [RHEA:17433]
Step 1 of 1: betaine-aldehyde dehydrogenase (EC 1.2.1.8). Genes: betB (G8E00_08065, A0A6G8RVI4)
  betaine aldehyde + NAD(+) + H2O = glycine betaine + NADH + 2 H(+) [RHEA:15305]
  betaine aldehyde + NADP(+) + H2O = glycine betaine + NADPH + 2 H(+) [RHEA:30067]

Not placed at a step:
Other members. Genes: betI (G8E00_08070, A0A6G8RVE9)

Pathway: betaine biosynthesis via choline pathway (amine and polyamine biosynthesis) in Acinetobacter shaoyimingii.
